Riboflavin/FAD biosynthesis in Methanosarcina mazei Go1

Genome GCF_000007065.1 (Euryarchaeota); 6 of 12 orthologous groups present.

- RibD2, 5-amino-6-(5-phosphoribosylamino)uracil reductase (COG1985; EC 1.1.1.193): MM_RS04325 (WP_011032776.1, 228 aa), MM_RS05520 (WP_011033007.1, 223 aa)
- RibB, 3,4-dihydroxy-2-butanone 4-phosphate synthase (COG0108; EC 4.1.99.12): MM_RS08870 (WP_011033652.1, 247 aa)
- RibE, 6,7-dimethyl-8-ribityllumazine synthase (COG0054; EC 2.5.1.78): MM_RS01340 (WP_011032198.1, 134 aa)
- RibCA, Archaeal riboflavin synthase (COG1731; EC 2.5.1.9): MM_RS01345 (WP_011032199.1, 154 aa)
- RifK, Archaeal riboflavin kinase (COG1339; EC 2.7.1.161): MM_RS08865 (WP_011033651.1, 225 aa), MM_RS11130 (WP_011034081.1, 92 aa)
- RibL, FAD synthase (COG0615; EC 2.7.7.2): MM_RS01330 (WP_011032196.1, 151 aa)
Not found in this genome: ribA (COG0807), gch3 (COG2429), ArfB (COG1402), RibD1 (COG0117), RibC (COG0307), RibF1 (COG0196)
